Organism: Lotus japonicus
Source: MapMan bin assignment (PLAZA 5.0)

Genes assigned to this bin (3):
- Lj1g0019508
- Lj6g0014414
- LjContig00272g0005281

MapMan bin: Chromatin organisation > nucleosome remodeling > SWI/SNF chromatin remodeling complexes > BAF-type modules > component BRD
Identifier: 12.4.1.2.2
Parent bin: Chromatin organisation > nucleosome remodeling > SWI/SNF chromatin remodeling complexes > BAF-type modules
